Organism: Aquilegia oxysepala
Source: MapMan bin assignment (PLAZA 5.0)

Genes assigned to this bin (2):
- Aqoxy219s001
- Aqoxy5G02393

MapMan bin: RNA biosynthesis > organelle machinery > RNA polymerase activities > plastid-encoded RNA polymerase (PEP) complex > essential co-factor components > component PAP8/TAC6
Identifier: 15.6.1.2.2.8
Parent bin: RNA biosynthesis > organelle machinery > RNA polymerase activities > plastid-encoded RNA polymerase (PEP) complex > essential co-factor components
